Organism: Gilliamella apicola. Proteins placed by automatic annotation (unreviewed entries).

Sub-pathway: biotin from 7,8-diaminononanoate
Step 2 of 2: biotin synthase (EC 2.8.1.6). Genes: bioB (DKK70_15135, A0A2V4DSC2)
  (4R,5S)-dethiobiotin + (sulfur carrier)-SH + 2 reduced [2Fe-2S]-[ferredoxin] + 2 S-adenosyl-L-methionine = (sulfur carrier)-H + biotin + 2 5'-deoxyadenosine + 2 L-methionine + 2 oxidized [2Fe-2S]-[ferredoxin] [RHEA:22060]

Pathway: biotin biosynthesis (cofactor biosynthesis) in Gilliamella apicola.
